Hexose metabolism in Thermosipho atlanticus DSM 15807

Class: Carbohydrate metabolism. Proteins placed by automatic annotation (unreviewed entries).

Member: aldose 1-epimerase (EC 5.1.3.3). Genes: SAMN02745199_0774 (A0A1M5S2M0)
  alpha-D-glucose = beta-D-glucose [RHEA:10264]
